Tryptophan metabolism - Streptantibioticus cattleyicolor NRRL 8057 = DSM 46488
KEGG pathway scy00380
Organism: Streptantibioticus cattleyicolor NRRL 8057 = DSM 46488 (Prokaryotes > Bacteria > Actinomycetota > Streptantibioticus)
Genes are placed on KEGG's reference pathway by orthology. The organism may not use every step.
Class: Metabolism > Amino acid metabolism

Reactions:
L-Tryptophan => L-Formylkynurenine. L-Tryptophan + Oxygen <=> L-Formylkynurenine (R00678, EC 1.13.11.11). Catalysed by tryptophan 2,3-dioxygenase: SCATT_33180.
3-Hydroxy-L-kynurenine => 3-Hydroxyanthranilate. 3-Hydroxy-L-kynurenine + H2O <=> 3-Hydroxyanthranilate + L-Alanine (R02668, EC 3.7.1.3). Catalysed by kynureninase: SCATT_33190.
3-Hydroxyanthranilate => Cinnavalininate. 2 3-Hydroxyanthranilate + 4 Oxygen <=> Cinnavalininate + 2 Superoxide + 2 Hydrogen peroxide + 2 H+ (R02670, EC 1.11.1.21, 1.11.1.6). Catalysed by catalase: SCATT_02800, SCATT_40610, SCATT_47640; catalase-peroxidase: SCATT_p13140.
Indole-3-acetaldehyde => Indole-3-acetate. Indole-3-acetaldehyde + NAD+ + H2O <=> Indole-3-acetate + NADH + H+ (R02678, EC 1.2.1.3). Catalysed by aldehyde dehydrogenase (NAD+): SCATT_09150, SCATT_14190, SCATT_37930, SCATT_54090, SCATT_p02470, SCATT_p10990.
(Indol-3-yl)acetamide => Indole-3-acetate. (Indol-3-yl)acetamide + H2O <=> Indole-3-acetate + Ammonia (R03096, EC 3.5.1.4). Catalysed by amidase: SCATT_01780, SCATT_35730, SCATT_54730, SCATT_p12140, SCATT_p14010.
L-Formylkynurenine => Formylanthranilate. L-Formylkynurenine + H2O <=> Formylanthranilate + L-Alanine (R03936, EC 3.7.1.3). Catalysed by kynureninase: SCATT_33190.
L-Kynurenine => Anthranilate. L-Kynurenine + H2O <=> Anthranilate + L-Alanine (R00987, EC 3.7.1.3). Catalysed by kynureninase: SCATT_33190.
3-Hydroxykynurenamine => 4,8-Dihydroxyquinoline. 3-Hydroxykynurenamine + Oxygen <=> 4,8-Dihydroxyquinoline + Ammonia + Hydrogen peroxide (R04907, EC 1.4.3.4). Catalysed by monoamine oxidase: SCATT_p06130, SCATT_p08470.
2-Oxoadipate => Glutaryl-CoA. 2-Oxoadipate + CoA + NAD+ <=> Glutaryl-CoA + CO2 + NADH + H+ (R01933, EC 1.2.1.-). Catalysed by dihydrolipoyl dehydrogenase: SCATT_01230, SCATT_13010; 2-oxoglutarate dehydrogenase E2 component (dihydrolipoamide succinyltransferase): SCATT_p02480.
Glutaryl-CoA => Crotonoyl-CoA. Glutaryl-CoA + Electron-transferring flavoprotein <=> Crotonoyl-CoA + Reduced electron-transferring flavoprotein + CO2 (R02488, EC 1.3.8.6). Catalysed by glutaryl-CoA dehydrogenase: SCATT_09400, SCATT_p09850.
Crotonoyl-CoA => (S)-3-Hydroxybutanoyl-CoA. (S)-3-Hydroxybutanoyl-CoA <=> Crotonoyl-CoA + H2O (R03026, EC 4.2.1.17). Catalysed by enoyl-CoA hydratase: SCATT_42520; 3-hydroxyacyl-CoA dehydrogenase / enoyl-CoA hydratase / 3-hydroxybutyryl-CoA epimerase: SCATT_50990.
(S)-3-Hydroxybutanoyl-CoA => Acetoacetyl-CoA. (S)-3-Hydroxybutanoyl-CoA + NAD+ <=> Acetoacetyl-CoA + NADH + H+ (R01975, EC 1.1.1.35). Catalysed by 3-hydroxyacyl-CoA dehydrogenase / enoyl-CoA hydratase / 3-hydroxybutyryl-CoA epimerase: SCATT_50990.
Acetoacetyl-CoA => Acetyl-CoA. 2 Acetyl-CoA <=> CoA + Acetoacetyl-CoA (R00238, EC 2.3.1.9). Catalysed by acetyl-CoA C-acetyltransferase: SCATT_07530, SCATT_20820, SCATT_34530, SCATT_42050, SCATT_50980, SCATT_p04330.
5-Hydroxykynurenamine => 4,6-Dihydroxyquinoline. 5-Hydroxykynurenamine + H2O + Oxygen <=> 4,6-Dihydroxyquinoline + Ammonia + Hydrogen peroxide + H2O (R04908, EC 1.4.3.4). Catalysed by monoamine oxidase: SCATT_p06130, SCATT_p08470.
Serotonin => 5-Hydroxyindoleacetaldehyde. Serotonin + H2O + Oxygen <=> 5-Hydroxyindoleacetaldehyde + Ammonia + Hydrogen peroxide (R02908, EC 1.4.3.4). Catalysed by monoamine oxidase: SCATT_p06130, SCATT_p08470.
5-Hydroxyindoleacetaldehyde => 5-Hydroxyindoleacetate. 5-Hydroxyindoleacetaldehyde + NAD+ + H2O <=> 5-Hydroxyindoleacetate + H+ + NADH (R04903, EC 1.2.1.3). Catalysed by aldehyde dehydrogenase (NAD+): SCATT_09150, SCATT_14190, SCATT_37930, SCATT_54090, SCATT_p02470, SCATT_p10990.
Melatonin => 6-Hydroxymelatonin. Melatonin + [Reduced NADPH---hemoprotein reductase] + Oxygen <=> 6-Hydroxymelatonin + [Oxidized NADPH---hemoprotein reductase] + H2O (R03629, EC 1.14.14.1). Catalysed by cytochrome P450 / NADPH-cytochrome P450 reductase: SCATT_48330.
Tryptamine => Indole-3-acetaldehyde. Tryptamine + H2O + Oxygen <=> Indole-3-acetaldehyde + Ammonia + Hydrogen peroxide (R02173, EC 1.4.3.4). Catalysed by monoamine oxidase: SCATT_p06130, SCATT_p08470.

Compounds on the reference map, across all species:
Acetyl-CoA; L-Tryptophan; Anthranilate; 2-Oxoadipate; L-Kynurenine; Indolepyruvate; Acetoacetyl-CoA; Tryptamine; Indole; Glutaryl-CoA; 3-Hydroxyanthranilate; Indole-3-acetaldehyde; 5-Hydroxy-L-tryptophan; Serotonin; Crotonoyl-CoA; Indole-3-acetate; Indole-3-ethanol; N-Acetylserotonin; 7,8-Dihydroxykynurenate; (S)-3-Hydroxybutanoyl-CoA; 7,8-Dihydro-7,8-dihydroxykynurenate; 4-(2-Aminophenyl)-2,4-dioxobutanoate; Melatonin; 4-Hydroxy-2-quinolinecarboxylic acid; 2-Aminophenol; 2-Aminophenoxazin-3-one; N-Acetylisatin; 2-Aminomuconate; N-Acetylindoxyl; Xanthurenic acid; (Indol-3-yl)acetamide; L-Formylkynurenine; 2,3-Dihydroxyindole; Indole-3-acetaldehyde oxime; 3-Indoleacetonitrile; 3-Hydroxy-L-kynurenine; (Indol-3-yl)glycolaldehyde; gamma-Oxalocrotonate; 2-Formylaminobenzaldehyde; Quinolinate; 2-Aminomuconate semialdehyde; 2-Amino-3-carboxymuconate semialdehyde; 5-Hydroxyindoleacetaldehyde; 5-Hydroxyindoleacetate; 3-Hydroxykynurenamine; 4,8-Dihydroxyquinoline; 5-Hydroxykynurenamine; 4,6-Dihydroxyquinoline; Cinnavalininate; 5-(3'-Carboxy-3'-oxopropenyl)-4,6-dihydroxypicolinate; Formyl-N-acetyl-5-methoxykynurenamine; 6-Hydroxymelatonin; 3-Methylindolepyruvate; 4-(2-Amino-3-hydroxyphenyl)-2,4-dioxobutanoate; 5-Hydroxyindolepyruvate; Formyl-5-hydroxykynurenamine; 5-Hydroxy-N-formylkynurenine; 5-Hydroxykynurenine; 4-(2-Amino-5-hydroxyphenyl)-2,4-dioxobutanoate; Formylanthranilate; 5-(2'-Formylethyl)-4,6-dihydroxypicolinate; 5-(2'-Carboxyethyl)-4,6-dihydroxypicolinate; 5-(3'-Carboxy-3'-oxopropyl)-4,6-dihydroxypicolinate; Indoxyl; 5-Methoxytryptamine; 5-Methoxyindoleacetate; 6-Hydroxykynurenate; 8-Methoxykynurenate; 3-Methoxyanthranilate; 5-Hydroxyindoleacetylglycine; 3-Methyldioxyindole; 2-Formaminobenzoylacetate; Glucobrassicin; N-Methylserotonin; N-Methyltryptamine; Skatole; Picolinic acid; Indolylmethylthiohydroximate; Indolylmethyl-desulfoglucosinolate; S-(Indolylmethylthiohydroximoyl)-L-cysteine; N-Hydroxyl-tryptamine; (R)-(Indol-3-yl)lactate; 2-Oxoindole-3-acetate; Didemethylasterriquinone D

Related pathways:
Glycolysis / Gluconeogenesis; Benzoate degradation; Phenylalanine, tyrosine and tryptophan biosynthesis; Aminobenzoate degradation; Nicotinate and nicotinamide metabolism
